A KEGG organism pathway
Organism: Algirhabdus cladophorae (Prokaryotes > Bacteria > Alphaproteobacteria > Algirhabdus)
The steps and any description are KEGG's general ones. This genome's genes are matched to them by orthology.
Only part of this genome's gene assignments is listed here.

Reactions
* Glycerol => sn-Glycerol 3-phosphate. ATP + Glycerol <=> ADP + sn-Glycerol 3-phosphate (R00847, EC 2.7.1.30). Catalysed by glycerol kinase: glpK (ACIRQ6_06775).
* Acyl phosphate + sn-Glycerol 3-phosphate => 1-Acyl-sn-glycerol 3-phosphate. Acyl phosphate + sn-Glycerol 3-phosphate <=> 1-Acyl-sn-glycerol 3-phosphate + Orthophosphate (R12241, EC 2.3.1.275). Catalysed by acyl phosphate:glycerol-3-phosphate acyltransferase: plsY (ACIRQ6_00845).
* 1,2-Diacyl-sn-glycerol => Phosphatidate. ATP + 1,2-Diacyl-sn-glycerol <=> ADP + Phosphatidate (R02240, EC 2.7.1.107). Catalysed by diacylglycerol kinase (ATP): ACIRQ6_04005.
* Diglucosyldiacylglycerol => Glycerophosphoglycoglycerolipid. Phosphatidylglycerol + Diglucosyldiacylglycerol <=> 1,2-Diacyl-sn-glycerol + Glycerophosphoglycoglycerolipid (R05081, EC 2.7.8.20). Catalysed by lipoteichoic acid synthase: ACIRQ6_00455.
* alpha-Kojibiosyldiacylglycerol => Glycerophosphoglycoglycerolipid. Phosphatidylglycerol + alpha-Kojibiosyldiacylglycerol <=> 1,2-Diacyl-sn-glycerol + Glycerophosphoglycoglycerolipid (R10849, EC 2.7.8.20). Catalysed by lipoteichoic acid synthase: ACIRQ6_00455.
* D-Glyceraldehyde <=> D-Glycerate. D-Glyceraldehyde + NAD+ + H2O <=> D-Glycerate + NADH + H+ (R01752, EC 1.2.1.3). Catalysed by aldehyde dehydrogenase (NAD+): ACIRQ6_00035.
* D-Glycerate => 2-Phospho-D-glycerate. D-Glycerate + ATP <=> 2-Phospho-D-glycerate + ADP (R08572, EC 2.7.1.165). Catalysed by glycerate 2-kinase: ACIRQ6_09235.
* Acyl-[acyl-carrier protein] => Acyl phosphate. Acyl-[acyl-carrier protein] + Orthophosphate <=> Acyl phosphate + Acyl-carrier protein (R12240, EC 2.3.1.274). Catalysed by phosphate acyltransferase: plsX (ACIRQ6_06570).

This pathway is Glycerolipid metabolism - Algirhabdus cladophorae.
KEGG pathway acld00561
Class: Metabolism > Lipid metabolism
